Organism: Homo sapiens
Evidence: text mining, prediction, high-throughput screens or automatic expansion of pathway diagrams; not curated as such by hand

Text-mined or predicted regulation:
1. ZBTB4 (Zinc finger and BTB domain-containing protein 4) induces transcription of [this gene product] [ExTRI; PMID 20144594]
2. Transcription factors without a cited paper, each regulates transcription of [this gene product]: CEBPA, CTCF, E2F1, E2F4, EGR1, FOXA1, STAT1, TFAP2C, VDR, ZNF263 [PAZAR, DoRothEA confidence D]; CUX1, FOXK1, IRF3, PRDM14, TFDP1 [ReMap, DoRothEA confidence D]; E2F6, MAX, NFYA [ENCODE-proximal]; ETS1, HNF4A [HOCOMOCO, PAZAR, DoRothEA confidence C]; ETV1 [HOCOMOCO, ReMap, DoRothEA confidence C]; FOS [ENCODE-proximal, PAZAR, DoRothEA confidence D]; NFYB [ARACNe-GTEx, ENCODE-proximal, ReMap, DoRothEA confidence C]; TGIF2 [JASPAR, ReMap, DoRothEA confidence C]

Target: COQ8A
Identifier: Q8NI60
Protein name: Atypical kinase COQ8A, mitochondrial